Organism: Gracilibacillus salitolerans. Proteins placed by automatic annotation (unreviewed entries).

Sub-pathway: 2-dehydro-3-deoxy-D-gluconate from pectin
Step 1 of 5: pectinesterase (EC 3.1.1.11). Genes: GI584_18125 (A0A5Q2TPW6)
  [(1->4)-alpha-D-galacturonosyl methyl ester](n) + n H2O = [(1->4)-alpha-D-galacturonosyl](n) + n methanol + n H(+) [RHEA:22380]
Step 4 of 5: 5-dehydro-4-deoxy-D-glucuronate isomerase (EC 5.3.1.17). Genes: kduI (GI584_21940, A0A5Q2TNJ3)
  5-dehydro-4-deoxy-D-glucuronate = 3-deoxy-D-glycero-2,5-hexodiulosonate [RHEA:23896]

Pathway: pectin degradation (glycan metabolism) in Gracilibacillus salitolerans.
